A KEGG organism pathway
Organism: Exaiptasia diaphana (Aiptasia) (Eukaryotes > Animals > other Eumetazoa > Cnidarians)
The steps and any description are KEGG's general ones. This genome's genes are matched to them by orthology.
Only part of this genome's gene assignments is listed here.

[Interactions and regulation (reference wiring, genes placed by orthology)]
- 110252838 [RAD50] binds 110246759 [MRE11] and 110249381 [RBBP8].
- 110252838 [RAD50] is linked to 110236566 [NBN] (relation type not given).
- 110249381 [RBBP8] binds 110246759 [MRE11].
- 110254058 [BRIP1] binds 110236181 [TOPBP1].
- 110235356 [BABAM] binds 110238826 [BRE] and 110233782 [BRCC3].

[Genes]
- 110231903: polyribonucleotide nucleotidyltransferase 1, mitochondrial [K00962; EC 2.7.7.8]
- 110232003: cyclin-dependent kinase 1-B [K02087; EC 2.7.11.22, 2.7.11.23]
- 110238330: cyclin-dependent kinase 2 [K02206; EC 2.7.11.22]
- 110243801: DNA replication licensing factor mcm5 [K02209; EC 5.6.2.3]
- 110246765: DNA replication licensing factor mcm7-A [K02210; EC 5.6.2.3]
- 110240936: DNA replication licensing factor mcm4-A [K02212; EC 5.6.2.3]
- 110232258: serine/threonine-protein kinase Chk1 [K02216; EC 2.7.11.1]
- 110238272: DNA polymerase delta catalytic subunit [K02327; EC 2.7.7.7]
- 110248897: DNA polymerase delta subunit 2 [K02328]
- 110231639: DNA replication licensing factor mcm2 [K02540; EC 5.6.2.3]
- 110249340: zygotic DNA replication licensing factor mcm3 [K02541; EC 5.6.2.3]
- 110242158: zygotic DNA replication licensing factor mcm6 isoform X1 [K02542; EC 5.6.2.3]
- 110233701: cell cycle checkpoint protein RAD1 [K02830; EC 3.1.11.2]
- 110243589: DNA topoisomerase 3-alpha [K03165; EC 5.6.2.1]
- 110251369: DNA topoisomerase 3-beta-1 [K03165; EC 5.6.2.1]
- 110240996: DNA polymerase delta subunit 3 [K03504]
- 110247088: DNA polymerase delta subunit 4 [K03505]
- 110231197: probable Werner syndrome ATP-dependent helicase homolog 1 [K03654; EC 5.6.2.4]
- 110232536: ATP-dependent DNA helicase Q-like SIM [K03654; EC 5.6.2.4]
- 110246518: LOW QUALITY PROTEIN: ATP-dependent DNA helicase Q-like SIM [K03654; EC 5.6.2.4]
- 110247017: putative ATP-dependent DNA helicase Q1 [K03654; EC 5.6.2.4]
- 110248152: mediator of RNA polymerase II transcription subunit 34 [K03654; EC 5.6.2.4]
- 110254528: ATP-dependent DNA helicase Q-like SIM [K03654; EC 5.6.2.4]
- 110233133: cellular tumor antigen p53-like [K04451]
- 110241777: cellular tumor antigen p53-like isoform X1 [K04451]
- 110252755: DNA repair protein RAD51 [K04482]
- 110239409: serine-protein kinase ATM [K04728; EC 2.7.11.1]
- 110234413: serine/threonine-protein kinase atr [K06640; EC 2.7.11.1]
- 110232754: serine/threonine-protein kinase Chk2 [K06641; EC 2.7.11.1]
- 110253232: cell cycle checkpoint protein [K06662]
- 110250877: replication protein A 70 kDa DNA-binding subunit [K07466]
- 110251448: DNA mismatch repair protein MLH1 [K08734]
- 110241459: DNA mismatch repair protein MSH6 [K08737]
- 110252747: crossover junction endonuclease MUS81 [K08991; EC 3.1.22.-]
- 110249156: structure-specific endonuclease subunit SLX4 (BTB/POZ domain-containing protein 12) [K10484]
- 110245209: ubiquitin-conjugating enzyme E2 N [K10580; EC 2.3.2.23]
- 110251594: E3 ubiquitin-protein ligase HERC2 [K10595; EC 2.3.2.26]
- 110240273: E3 ubiquitin-protein ligase RAD18 [K10627; EC 2.3.2.27]
- 110231635: E3 ubiquitin-protein ligase RNF8 [K10667; EC 2.3.2.27]
- 110244171: BRCA1-associated RING domain protein 1 [K10683]
- 110245821: ubiquitin-conjugating enzyme E2 variant [K10704]
- 110236181: topoisomerase (DNA) II binding protein 1 [K10728]
- 110243932: ATP-dependent DNA helicase Q4 [K10730; EC 5.6.2.4]
- 110234921: replication factor A2 [K10739]
- 110232720: DNA replication ATP-dependent helicase/nuclease DNA2-like [K10742; EC 5.6.2.3, 3.1.-.-]
- 110232732: DNA replication ATP-dependent helicase/nuclease DNA2-like [K10742; EC 5.6.2.3, 3.1.-.-]
- 110238307: exonuclease 1 [K10746; EC 3.1.-.-]
- 110250131: DNA ligase 1 [K10747; EC 6.5.1.1, 6.5.1.6, 6.5.1.7]
- 110246759: double-strand break repair protein MRE11 [K10865]
- 110252838: DNA repair protein RAD50 [K10866; EC 3.6.-.-]
- 110236566: nibrin [K10867]
- 110247177: RAD51-like protein 1 [K10869]
- 110234692: RAD51-like protein 2 [K10870]
- 110247920: DNA repair and recombination protein RAD52 [K10873]
- 110239612: DNA repair and recombination protein RAD54 and RAD54-like protein [K10875; EC 5.6.2.-]
- 110250990: DNA repair and recombination protein RAD54B [K10877; EC 5.6.2.-]
- 110241164: DNA-repair protein XRCC2 [K10879]
- 110235763: DNA-repair protein XRCC3 [K10880]
- 110249692: 26 proteasome complex subunit DSS1 [K10881]
- 110243247: Werner syndrome ATP-dependent helicase homolog [K10900; EC 5.6.2.4]
- 110254569: HUS1 checkpoint protein [K10903]
- 110231875: ATR interacting protein [K10905]
- 110249974: RecQ-mediated genome instability protein 1 [K10990]
- 110232933: regulator of telomere elongation helicase 1 [K11136; EC 5.6.2.3]
- 110235769: late histone H2A.1-like [K11251]
- 110244713: histone H2A-like [K11251]
- 110236842: sister chromatid cohesion protein PDS5 [K11267]
- 110232702: histone H1-delta [K11275]
- 110232751: histone H1-delta-like [K11275]
- 110233709: uncharacterized protein LOC110233709 [K11275]
- 110253649: late histone H1-like isoform X1 [K11275]
- 110233782: lys-63-specific deubiquitinase BRCC36-like isoform X1 [K11864; EC 3.4.19.-]
- 110238826: BRCA1-A complex subunit BRE [K12173]
- 110252243: structure-specific endonuclease subunit SLX1 [K15078; EC 3.6.1.-]
- 110234231: ATP-dependent DNA helicase PIF1 [K15255; EC 5.6.2.3]
- 110234765: uncharacterized protein LOC110234765 [K15255; EC 5.6.2.3]
- 110234946: ATP-dependent DNA helicase PIF1 [K15255; EC 5.6.2.3]
- 110235176: ATP-dependent DNA helicase PIF1 [K15255; EC 5.6.2.3]
- 110242621: uncharacterized protein LOC110242621 [K15255; EC 5.6.2.3]
- 110247628: LOW QUALITY PROTEIN: ATP-dependent DNA helicase PIF1-like [K15255; EC 5.6.2.3]
- 110248615: ATP-dependent DNA helicase pfh1 [K15255; EC 5.6.2.3]
- 110249023: ATP-dependent DNA helicase PIF6 [K15255; EC 5.6.2.3]
- 110254487: ATP-dependent DNA helicase PIF1 [K15255; EC 5.6.2.3]
- 110254150: holliday junction resolvase GEN1/YEN1 [K15338; EC 3.1.-.-]
- 110254058: Fanconi anemia group J protein homolog [K15362; EC 5.6.2.3]
- 110241537: RecQ-mediated genome instability protein 2 [K15365]
- 110248231: synaptonemal complex protein 3-like [K19528]
- 110249381: DNA endonuclease RBBP8 [K20773; EC 3.1.-.-]
- 110235356: BRISC and BRCA1-A complex member 1 [K20776]
- 110240917: E3 ubiquitin-protein ligase RNF168-like [K20779; EC 2.3.2.31]
- 110241377: mediator of DNA damage checkpoint protein 1 [K20780]
- 110236977: tumor suppressor p53-binding protein 1 [K20915]
- 110231352: E3 SUMO-protein ligase NSE2 [K22756; EC 2.3.2.-]
- 110236976: fidgetin-like protein 1 [K22766; EC 5.6.2.-]
- 110252054: structural maintenance of chromosomes protein 5 [K22803]
- 110245840: DNA repair-scaffolding protein [K22806]
- 110254465: non-structural maintenance of chromosomes element 1 homolog [K22817; EC 2.3.2.27]
- 110251259: non-structural maintenance of chromosomes element 4 [K22825]
- 110247620: zinc finger SWIM domain-containing protein 7 [K25770]

This pathway is Homologous recombination - Exaiptasia diaphana (Aiptasia).
KEGG pathway epa03440
Class: Genetic Information Processing > Replication and repair
